Glyoxylate Metabolism in Alicyclobacillus ferrooxydans TC 34
Subsystem of EMBL GEMs Alicyclobacillus ferrooxydans TC 34, a genome-scale metabolic model of Alicyclobacillus ferrooxydans TC 34. It holds 3 reactions and 3 genes.
The model file names no subsystems; reactions are grouped by the subsystem or pathway that their identifiers have in BiGG, VMH, KEGG or MetaCyc, so a group may be only a fragment of its pathway.

1. Glycerate kinase (GLYCK), EC 2.7.1.31
   ATP + (R)-Glycerate -> 3-Phospho-D-glycerate + ADP + H+  (cytosol)
   Genes: WP_054971179.1

2. Glycolate dehydrogenase (NAD) (GLYCLTDx), EC 1.1.1.79
   Glyoxylate + H+ + Nicotinamide adenine dinucleotide - reduced -> Glycolate + Nicotinamide adenine dinucleotide  (cytosol)
   Genes: WP_054969198.1 or WP_054969548.1

3. Glycolate dehydrogenase (NADP) (GLYCLTDy), EC 1.1.1.79
   Glyoxylate + H+ + Nicotinamide adenine dinucleotide phosphate - reduced -> Glycolate + Nicotinamide adenine dinucleotide phosphate  (cytosol)
   Genes: WP_054969548.1